Organism: Elaeis guineensis. Proteins placed by automatic annotation (unreviewed entries).

Sub-pathway: L-homocysteine from S-adenosyl-L-homocysteine
Step 1 of 1: adenosylhomocysteinase (EC 3.13.2.1). Genes: LOC105034922 (A0A6I9QHH7), LOC105038875 (A0A6I9QPS1)
  S-adenosyl-L-homocysteine + H2O = L-homocysteine + adenosine [RHEA:21708]

Pathway: L-homocysteine biosynthesis (amino-acid biosynthesis) in Elaeis guineensis.
